AMP biosynthesis via de novo pathway in Actibacterium mucosum KCTC 23349

Class: Purine metabolism. Proteins placed by automatic annotation (unreviewed entries).

Sub-pathway: AMP from IMP
Step 1 of 2: adenylosuccinate synthase (EC 6.3.4.4). Genes: purA (ACMU_03600, A0A037ZH82)
  IMP + L-aspartate + GTP = N(6)-(1,2-dicarboxyethyl)-AMP + GDP + phosphate + 2 H(+) [RHEA:15753]
Step 2 of 2: adenylosuccinate lyase (EC 4.3.2.2). Genes: ACMU_17915 (A0A037ZG38)
  (2S)-2-[5-amino-1-(5-phospho-beta-D-ribosyl)imidazole-4-carboxamido]succinate = 5-amino-1-(5-phospho-beta-D-ribosyl)imidazole-4-carboxamide + fumarate [RHEA:23920]
  N(6)-(1,2-dicarboxyethyl)-AMP = fumarate + AMP [RHEA:16853]
